Ligand: LGI3
Organism: Equus caballus

Receptors in cell-cell communication lists:
ADAM22: listed by ConnectomeDB2025; inferred from the human pair; PMID 20220021
ADAM23: listed by ConnectomeDB2025; inferred from the human pair; PMID 20220021, 22405860, 38194969